# Spliceosome - Acipenser ruthenus (sterlet)
KEGG pathway arut03040
Organism: Acipenser ruthenus (sterlet) (Eukaryotes > Animals > Fishes > other Actinopterygii)
Genes are placed on KEGG's reference pathway by orthology. The organism may not use every step.
Class: Genetic Information Processing > Transcription

Genes:
* 117397052: heat shock cognate 70 kDa protein [K03283]
* 117397288: heat shock cognate 71 kDa protein [K03283]
* 117419854: heat shock 70 kDa protein-like [K03283]
* 117429554: LOW QUALITY PROTEIN: heat shock 70 kDa protein-like [K03283]
* 117430501: LOW QUALITY PROTEIN: heat shock 70 kDa protein [K03283]
* 117431908: heat shock 70 kDa protein-like [K03283]
* 117434053: heat shock cognate 71 kDa protein [K03283]
* 117962896: heat shock cognate 71 kDa protein-like [K03283]
* 117414067: peptidyl-prolyl cis-trans isomerase E-like [K09564; EC 5.2.1.8]
* 117969111: peptidyl-prolyl cis-trans isomerase E [K09564; EC 5.2.1.8]
* 117425167: peptidyl-prolyl cis-trans isomerase H [K09567; EC 5.2.1.8]
* ppih (117432067): peptidyl-prolyl cis-trans isomerase H isoform X1 [K09567; EC 5.2.1.8]
* 117963786: peptidyl-prolyl cis-trans isomerase H [K09567; EC 5.2.1.8]
* 117419847: small nuclear ribonucleoprotein-associated protein B' [K11086]
* 117432260: small nuclear ribonucleoprotein-associated protein B' [K11086]
* 117399515: small nuclear ribonucleoprotein Sm D1 [K11087]
* 117972304: small nuclear ribonucleoprotein Sm D1 [K11087]
* 117426571: small nuclear ribonucleoprotein Sm D3 [K11088]
* 117963205: small nuclear ribonucleoprotein Sm D3 [K11088]
* snrpd2 (117394946): small nuclear ribonucleoprotein D2 [K11096]
* 117415450: small nuclear ribonucleoprotein D2 [K11096]
* 117397699: small nuclear ribonucleoprotein E [K11097]
* 117433068: small nuclear ribonucleoprotein E [K11097]
* 117415066: small nuclear ribonucleoprotein F [K11098]
* 117419691: small nuclear ribonucleoprotein F [K11098]
* 117397808: small nuclear ribonucleoprotein G [K11099]
* 117966108: small nuclear ribonucleoprotein G [K11099]
* 117433577: U6 snRNA-associated Sm-like protein LSm2 [K12621]
* 117965007: U6 snRNA-associated Sm-like protein LSm2 [K12621]
* 117965008: U6 snRNA-associated Sm-like protein LSm2 [K12621]
* 117412051: U6 snRNA-associated Sm-like protein LSm3 [K12622]
* 117413945: U6 snRNA-associated Sm-like protein LSm3 [K12622]
* 117401510: U6 snRNA-associated Sm-like protein LSm4 [K12623]
* 117428996: U6 snRNA-associated Sm-like protein LSm4 [K12623]
* 117394742: U6 snRNA-associated Sm-like protein LSm5 [K12624]
* 117400333: U6 snRNA-associated Sm-like protein LSm5 [K12624]
* 117408416: U6 snRNA-associated Sm-like protein LSm6 [K12625]
* 117421057: U6 snRNA-associated Sm-like protein LSm6 [K12625]
* 117428979: U6 snRNA-associated Sm-like protein LSm7 [K12626]
* 117966240: U6 snRNA-associated Sm-like protein LSm7 [K12626]
* 117415580: U6 snRNA-associated Sm-like protein LSm8 [K12627]
* 117419592: U6 snRNA-associated Sm-like protein LSm8 [K12627]
* 117396895: U4/U6 small nuclear ribonucleoprotein Prp4 [K12662]
* 117964686: U4/U6 small nuclear ribonucleoprotein Prp4-like [K12662]
* 117395365: peptidyl-prolyl cis-trans isomerase-like 1 [K12733; EC 5.2.1.8]
* 117429547: peptidyl-prolyl cis-trans isomerase-like 1 [K12733; EC 5.2.1.8]
* 117401033: heterogeneous nuclear ribonucleoprotein A1-like isoform X1 [K12741]
* 117401866: heterogeneous nuclear ribonucleoprotein A3-like isoform X1 [K12741]
* 117426986: heterogeneous nuclear ribonucleoprotein A3-like isoform X1 [K12741]
* 117967087: heterogeneous nuclear ribonucleoprotein A1-like isoform X1 [K12741]
* 117413382: probable ATP-dependent RNA helicase DDX46 isoform X1 [K12811; EC 5.6.2.7]
* 117431708: probable ATP-dependent RNA helicase DDX46 [K12811; EC 5.6.2.7]
* ddx39b (117433968): DEAD (Asp-Glu-Ala-Asp) box polypeptide 39B [K12812; EC 5.6.2.7]
* 117433960: pre-mRNA-splicing factor ATP-dependent RNA helicase DHX16 [K12813; EC 5.6.2.6]
* 117971085: pre-mRNA-splicing factor ATP-dependent RNA helicase DHX16-like [K12813; EC 5.6.2.6]
* 117424554: pre-mRNA-splicing factor ATP-dependent RNA helicase PRP16-like [K12815; EC 5.6.2.6]
* dhx38 (117425730): pre-mRNA-splicing factor ATP-dependent RNA helicase PRP16 [K12815; EC 5.6.2.6]
* dhx8 (117434893): ATP-dependent RNA helicase DHX8 [K12818; EC 5.6.2.6]
* 117409057: pre-mRNA-splicing factor ATP-dependent RNA helicase DHX15 [K12820; EC 5.6.2.6]
* dhx15 (117420697): pre-mRNA-splicing factor ATP-dependent RNA helicase DHX15-like isoform X1 [K12820; EC 5.6.2.6]
* 117423467: probable ATP-dependent RNA helicase DDX5 isoform X1 [K12823; EC 5.6.2.7]
* 117424620: probable ATP-dependent RNA helicase DDX5 isoform X1 [K12823; EC 5.6.2.7]
* 117405692: splicing factor 3B subunit 1-like isoform X1 [K12828]
* 117426600: splicing factor 3B subunit 1 isoform X1 [K12828]
* 117398663: splicing factor 3B subunit 2 [K12829]
* sf3b3 (117424689): splicing factor 3B subunit 3 [K12830]
* 117425347: splicing factor 3B subunit 3 [K12830]
* sf3b5 (117403383): splicing factor 3B subunit 5 [K12832]
* 117410917: splicing factor 3B subunit 5 [K12832]
* 117416420: ATP-dependent RNA helicase DDX42 [K12835; EC 5.6.2.7]
* 117435098: ATP-dependent RNA helicase DDX42-like [K12835; EC 5.6.2.7]
* 117417085: U2-associated protein SR140 [K12842]
* 117423130: U2-associated protein SR140 [K12842]
* zgc:163098 (117430902): U2-associated protein SR140 [K12842]
* 117395112: LOW QUALITY PROTEIN: U4/U6 small nuclear ribonucleoprotein Prp3 [K12843]
* 117397881: U4/U6.U5 small nuclear ribonucleoprotein 27 kDa protein [K12846]
* 117397673: U4/U6.U5 tri-snRNP-associated protein 2 [K12847]
* zmat2 (117431561): U4/U6.U5 tri-snRNP component SNU23 [K12848]
* prpf38a (117417420): pre-mRNA-splicing factor 38A [K12849]
* 117433520: 116 kDa U5 small nuclear ribonucleoprotein component [K12852]
* 117397888: U5 small nuclear ribonucleoprotein 200 kDa helicase [K12854; EC 5.6.2.6]
* 117966127: U5 small nuclear ribonucleoprotein 200 kDa helicase [K12854; EC 5.6.2.6]
* 117964136: U5 small nuclear ribonucleoprotein 40 kDa protein-like [K12857]
* 117401026: probable ATP-dependent RNA helicase DDX23 [K12858; EC 5.6.2.7]
* 117967076: probable ATP-dependent RNA helicase DDX23 [K12858; EC 5.6.2.7]
* plrg1 (117420955): pleiotropic regulator 1 [K12862]
* pqbp1 (117401783): polyglutamine-binding protein 1 [K12865]
* 117401959: pre-mRNA-splicing factor SYF1 [K12867]
* 117966886: pre-mRNA-splicing factor SYF1-like [K12867]
* 117402570: crooked neck-like protein 1 [K12869]
* 117410532: crooked neck-like protein 1 [K12869]
* 117394504: coiled-coil domain-containing protein 12 [K12871]
* ccdc12 (117399723): coiled-coil domain-containing protein 12 [K12871]
* 117418554: bud site selection protein 31 [K12873]
* bud31 (117973839): bud site selection protein 31 [K12873]
* 117422954: intron-binding protein aquarius [K12874]
* acin1b (117398134): LOW QUALITY PROTEIN: apoptotic chromatin condensation inducer 1b [K12875]
* acin1b (117398757): apoptotic chromatin condensation inducer in the nucleus-like isoform X1 [K12875]
* 117395331: RNA-binding protein 8A [K12876]
* 117970827: RNA-binding protein 8A [K12876]
* magoh (117413958): protein mago nashi homolog [K12877]
* 117416963: protein mago nashi homolog [K12877]
* thoc1 (117435467): THO complex subunit 1 isoform X1 [K12878]
* 117411978: THO complex subunit 2-like isoform X1 [K12879]
* 117430430: THO complex subunit 2-like isoform X1 [K12879]
* 117413126: THO complex subunit 3 [K12880]
* 117431320: THO complex subunit 3-like [K12880]
* 117422979: THO complex subunit 4-like [K12881]
* 117424589: LOW QUALITY PROTEIN: THO complex subunit 4-like [K12881]
* 117409462: nuclear cap-binding protein subunit 1 [K12882]
* 117421296: nuclear cap-binding protein subunit 1-like [K12882]
* 117417111: nuclear cap-binding protein subunit 2 [K12883]
* 117423435: nuclear cap-binding protein subunit 2-like [K12883]
* 117420730: heterogeneous nuclear ribonucleoprotein K-like isoform X1 [K12886]
* 117403120: heterogeneous nuclear ribonucleoprotein U [K12888]
* hnrnpua (117411460): heterogeneous nuclear ribonucleoprotein U [K12888]
* srsf2b (117423632): serine/arginine-rich splicing factor 2/8 [K12891]
* 117424701: serine/arginine-rich splicing factor 2/8 [K12891]
* 117423373: serine/arginine-rich splicing factor 6-like [K12893]
* 117403033: serine/arginine-rich splicing factor 7-like [K12896]
* 117418843: serine/arginine-rich splicing factor 7-like isoform X1 [K12896]
* 117394731: transformer-2 protein homolog alpha-like isoform X1 [K12897]
* 117400302: transformer-2 protein homolog alpha-like isoform X1 [K12897]
* 117409554: transformer-2 protein homolog beta-like [K12897]
* 117426788: transformer-2 protein homolog beta-like isoform X1 [K12897]
* 117413308: serine\/arginine-rich splicing factor 10-like isoform X1 [K12900]
* 117414060: serine\/arginine-rich splicing factor 10-like isoform X1 [K12900]
* 117402592: eukaryotic initiation factor 4A-III [K13025; EC 5.6.2.7]
* 117410745: eukaryotic initiation factor 4A-III-like [K13025; EC 5.6.2.7]
* 117398590: splicing factor 1 [K13095]
* fus (117398135): RNA-binding protein FUS [K13098]
* thoc5 (117428397): LOW QUALITY PROTEIN: THO complex subunit 5 homolog [K13174]
* 117412117: THO complex subunit 7 homolog [K13176]
* 117413884: THO complex subunit 7 homolog [K13176]
* 117398722: U2 spliceosomal RNA [K14277]
* 117414384: U2 spliceosomal RNA [K14277]
* 117414515: U2 spliceosomal RNA [K14277]
* 117414532: U2 spliceosomal RNA [K14277]
* 117414595: U2 spliceosomal RNA [K14277]
* 117414632: U2 spliceosomal RNA [K14277]
* 117414645: U2 spliceosomal RNA [K14277]
* 117414698: U2 spliceosomal RNA [K14277]
* 117417299: U2 spliceosomal RNA [K14277]
* 117418652: U2 spliceosomal RNA [K14277]
* 117418654: U2 spliceosomal RNA [K14277]
* 117418678: U2 spliceosomal RNA [K14277]
* 117418681: U2 spliceosomal RNA [K14277]
* 117967795: U2 spliceosomal RNA [K14277]
* 117967884: U2 spliceosomal RNA [K14277]
* 117968082: U2 spliceosomal RNA [K14277]
* 117968084: U2 spliceosomal RNA [K14277]
* 117971594: U2 spliceosomal RNA [K14277]
* 117971600: U2 spliceosomal RNA [K14277]
* 117971620: U2 spliceosomal RNA [K14277]
* 117971624: U2 spliceosomal RNA [K14277]
* 117972003: U2 spliceosomal RNA [K14277]
* 117418695: U5 spliceosomal RNA [K14279]
* 117968065: U5 spliceosomal RNA [K14279]
* 117971604: U5 spliceosomal RNA [K14279]
* 117971633: U5 spliceosomal RNA [K14279]
* 117433235: LOW QUALITY PROTEIN: protein CASC3-like [K14323]
* 117434616: protein CASC3-like [K14323]
* cwc25 (117434564): pre-mRNA-splicing factor CWC25 [K28450]
